C21-steroid hormone metabolism in Molothrus ater

Class: Lipid metabolism. Proteins placed by automatic annotation (unreviewed entries).

Member: cholesterol monooxygenase (side-chain-cleaving) (EC 1.14.15.6). Genes: Cyp11a1_3 (MOLATE_R18166, A0A7L3VT41), Cyp11a1_2 (MOLATE_R07121, A0A7L3VT73)
  6 reduced [adrenodoxin] + cholesterol + 3 O2 + 6 H(+) = 4-methylpentanal + pregnenolone + 6 oxidized [adrenodoxin] + 4 H2O [RHEA:35739]
